Protein export - Kocuria rhizophila
KEGG pathway krh03060
Organism: Kocuria rhizophila (Prokaryotes > Bacteria > Actinomycetota > Kocuria)
Derived from the reference map by orthology, which does not show that the pathway is active here.
Class: Genetic Information Processing > Folding, sorting and degradation

The protein export is the active transport of proteins from the cytoplasm to the exterior of the cell, or to the periplasmic compartment in Gram-negative bacteria. The sec dependent pathway is the general protein export system that transports newly synthesized proteins into or across the cell membrane. The translocation channel is formed from a conserved trimeric membrane protein complex, called the Sec61/SecY complex. The twin-arginine translocation (Tat) pathway is another protein transport system that transports folded proteins in bacteria, archaea, and chloroplasts. Many Tat systems comprise three functionally different membrane proteins, TatA, TatB, and TatC, but TatA and TatE seem to have overlapping functions, with TatA having by far the more important role.

## Genes
  secY (KRH_06350): preprotein translocase SecY subunit [K03076]
  secE (KRH_05830): preprotein translocase SecE subunit [K03073]
  secG (KRH_12130): protein-export membrane protein SecG [K03075]
  secD (KRH_13620): protein-export membrane protein SecD [K03072]
  secF (KRH_13610): protein-export membrane protein SecF [K03074]
  yajC (KRH_13630): putative protein-export membrane protein YajC [K03210]
  KRH_23540: OxaA family protein [K03217]
  secA (KRH_08850): preprotein translocase SecA subunit [K03070; EC 7.4.2.8]
  ffh (KRH_10590): signal recognition particle protein [K03106; EC 3.6.5.4]
  ftsY (KRH_10560): signal recognition particle receptor [K03110]
  tatA (KRH_13800): putative Sec-independent protein translocase protein TatA [K03116]
  tatB (KRH_08370): putative Sec-independent protein translocase protein TatB [K03117]
  tatC (KRH_13790): Sec-independent protein translocase protein TatC [K03118]
  lepB (KRH_10670): signal peptidase I [K03100; EC 3.4.21.89]
  lepB (KRH_10680): signal peptidase I [K03100; EC 3.4.21.89]
  lspA (KRH_14730): signal peptidase II [K03101; EC 3.4.23.36]
